# Fanconi anemia pathway - Purpureocillium lilacinum
KEGG pathway plj03460
Organism: Purpureocillium lilacinum (Eukaryotes > Fungi > Ascomycetes > Sordariomycetes)
The steps and any description are KEGG's general ones. This genome's genes are matched to them by orthology.
Class: Genetic Information Processing > Replication and repair

Interactions and regulation (reference wiring, genes placed by orthology):
  PLICBS_002609 activates PLICBS_001669.
  PLICBS_003087 binds PLICBS_004969/PLICBS_000835/PLICBS_008958.
  PLICBS_002624 activates the complex of PLICBS_000837 + PLICBS_001237.

Genes:
  PLICBS_001669 (28882296): serine/threonine-protein kinase M1 [K06640; EC 2.7.11.1]
  PLICBS_009327 (28889989): uncharacterized protein [K11511]
  PLICBS_008557 (28888961): uncharacterized protein [K15360]
  PLICBS_002609 (28887350): telomere binding protein [K11137]
  PLICBS_007390 (28885867): uncharacterized protein [K15361]
  PLICBS_007150 (28885612): recombinase rad51 [K04482]
  PLICBS_002624 (28887366): uncharacterized protein [K15363; EC 3.1.21.-, 3.1.4.1]
  PLICBS_000837 (28883166): DNA mismatch repair protein [K08734]
  PLICBS_001237 (28882759): uncharacterized protein [K10858]
  PLICBS_007277 (28885756): deoxycytidyl transferase [K03515; EC 2.7.7.-]
  PLICBS_001317 (28882671): DNA polymerase zeta [K02350; EC 2.7.7.7]
  PLICBS_001305 (28882686): DNA-directed DNA polymerase eta rad30 [K03509; EC 2.7.7.7]
  PLICBS_008418 (90643332): uncharacterized protein [K03510; EC 2.7.7.7]
  PLICBS_004621 (28891065): uncharacterized protein [K03511; EC 2.7.7.7]
  PLICBS_003087 (28887862): DNA topoisomerase [K03165; EC 5.6.2.1]
  PLICBS_004969 (28890683): replication factor A protein 1 [K07466]
  PLICBS_000835 (28883169): replication factor A protein 2 [K10739]
  PLICBS_008958 (90643386): uncharacterized protein [K10740]
  PLICBS_007173 (28885636): crossover junction endonuclease mus81 [K08991; EC 3.1.22.-]
  PLICBS_007963 (28889613): uncharacterized protein [K10882; EC 3.1.22.-]
  PLICBS_001352 (28882633): uncharacterized protein [K10848; EC 3.1.-.-]
  PLICBS_007725 (28886239): ssDNA endonuclease and repair protein rad10 [K10849]
  PLICBS_009760 (28890429): Slx4p interacting protein [K15078; EC 3.6.1.-]
